Organism: Probosciger aterrimus. Proteins placed by automatic annotation (unreviewed entries).

Sub-pathway: S-adenosylmethioninamine from S-adenosyl-L-methionine
Step 1 of 1: adenosylmethionine decarboxylase (EC 4.1.1.50). Genes: Amd1 (PROATE_R03813, A0A7K5FEW4)
  S-adenosyl-L-methionine + H(+) = S-adenosyl 3-(methylsulfanyl)propylamine + CO2 [RHEA:15981]

Pathway: S-adenosylmethioninamine biosynthesis (amine and polyamine biosynthesis) in Probosciger aterrimus.
